phosphatidylcholine biosynthesis IV

Organism: Zea mays NC350
Source: MaizeGDB_E2P2_NC350 E2P2 pathway table (computationally predicted pathway/genome database)

Identifier: PWY4FS-4
Pathway class: Phosphatidylcholine Biosynthesis
Evidence in the reference record: experimental
References: PMID 7998981, 16666464, 16666397

Summary (from the reference record of this pathway):
Phosphatidylcholine is one of the major constituents of membrane phospholipids (see superpathway of phospholipid biosynthesis II (plants)). The phosphatidylcholine biosynthetic pathways vary among different organisms. There are at least four alternative routes have been reported in plants. Two additional routes were reported in animals[PMID 438165] and bacteria[PMID 10858449]. 1) The Kennedy pathway (phosphatidylcholine biosynthesis I) depends on choline kinase and on the availability of choline. 2) The second pathway (phosphatidylcholine biosynthesis II) depends on three consecutive N-methylation steps that are carried out on phospho-bases, phosphoethanolamine, phospho-N-methylethanolamine, and phospho-N-dimethylethanolamine. 3) The third pathway (phosphatidylcholine biosynthesis IV) depends on an initial N-methylation with phospho-base phosphoethanolamine, and followed by two downstream N-methylations on phosphatidyl-bases, phosphatidyl-N-methylethanolamine and phosphatidyl-N-dimethylethanolamine. In plants, phosphatidyl-N-methylethanolamine is believed to be derived from CDP-methylethanolamine, whereas in animals, it is a direct methylation product from phosphatidylethanolamine[PMID 438165]. 4) The forth pathway (depicted here) depends on two N-methylations with phospho-base phosphoethanolamine and phospho-N-methylethanolamine, followed by a downstream N-methylation on phosphatidyl-base phosphatidyl-N-dimethylethanolamine. Radio tracer experiments with crude cell extracts suggested such a pathway in carrot[PMID 16666464] and in olive[PMID 7998981].

Steps:
1. S-adenosyl-L-methionine + O-phosphoethanolamine => H+ + S-adenosyl-L-homocysteine + N-methylethanolamine phosphate (EC 2.1.1.103; 2.1.1.103-RXN)
   enzyme: phosphoethanolamine N-methyltransferase, encoded by Zm00036ab042690, Zm00036ab042730, Zm00036ab047500, Zm00036ab152010, Zm00036ab159880, Zm00036ab227240, Zm00036ab229090, Zm00036ab303750, Zm00036ab351770, Zm00036ab356500, Zm00036ab371930, Zm00036ab378690
2. S-adenosyl-L-methionine + N-methylethanolamine phosphate => H+ + N-dimethylethanolamine phosphate + S-adenosyl-L-homocysteine (EC 2.1.1.103; RXN-5642)
   no enzyme is linked to this step in the database
3. H+ + N-dimethylethanolamine phosphate + CTP => CDP-N-dimethylethanolamine + diphosphate (EC 2.7.7; RXN4FS-3)
   no enzyme is linked to this step in the database
4. CDP-N-dimethylethanolamine + a 1,2-diacyl-sn-glycerol => a phosphatidyl-N-dimethylethanolamine + CMP + H+ (EC 2.7.8; RXN4FS-4)
   no enzyme is linked to this step in the database
5. S-adenosyl-L-methionine + a phosphatidyl-N-dimethylethanolamine => a phosphatidylcholine + S-adenosyl-L-homocysteine + H+ (EC 2.1.1.71; RXN4FS-2)
   enzyme: phosphatidyl-N-methylethanolamine N-methyltransferase, encoded by Zm00036ab189900

Genes (13): Zm00036ab042690, Zm00036ab042730, Zm00036ab047500, Zm00036ab152010, Zm00036ab159880, Zm00036ab227240, Zm00036ab229090, Zm00036ab303750, Zm00036ab351770, Zm00036ab356500, Zm00036ab371930, Zm00036ab378690, Zm00036ab189900
